Organism: Candidatus Ishikawaella capsulata Mpkobe. Proteins placed by automatic annotation (unreviewed entries).

Member: tRNA (guanine(46)-N(7))-methyltransferase (EC 2.1.1.33). Genes: yggH (ICMP_565, C5WDK0)
  guanosine(46) in tRNA + S-adenosyl-L-methionine = N(7)-methylguanosine(46) in tRNA + S-adenosyl-L-homocysteine [RHEA:42708]

Pathway: N(7)-methylguanine-tRNA biosynthesis (trna modification) in Candidatus Ishikawaella capsulata Mpkobe.
